EMBL GEMs Caballeronia telluris: Nucleotides and nucleic acids
Organism: Caballeronia telluris
3 reactions and 3 genes.
The model file names no subsystems; reactions are grouped by the subsystem or pathway that their identifiers have in BiGG, VMH, KEGG or MetaCyc, so a group may be only a fragment of its pathway.

reaction | equation | compartment | EC | gene rule | PMID
ADADir: Deoxycytidine kinase | ATP + Deoxycytidine -> ADP + DCMP + H+ | cytosol | 2.7.1.145, 2.7.1.213, 2.7.1.74 | - | -
DINSK: Deoxyinosine kinase | ATP + Deoxyinosine -> ADP + DIMP | cytosol | - | WP_087633024.1 | -
URIC: Uricase | 2 H2O + O2 + Urate -> Allantoin + CO2 + Hydrogen peroxide | cytosol | 1.7.3.3 | WP_087631117.1 or WP_087631122.1 | -